Organism: Burkholderia latens. Proteins placed by automatic annotation (unreviewed entries).

Member: 3-deoxy-8-phosphooctulonate synthase (EC 2.5.1.55). Genes: kdsA (F7R21_25350, A0A6H9TFR0), kdsA (F7R21_04845, A0A6H9TUF2)
  D-arabinose 5-phosphate + phosphoenolpyruvate + H2O = 3-deoxy-alpha-D-manno-2-octulosonate-8-phosphate + phosphate [RHEA:14053]

Pathway: lipopolysaccharide biosynthesis (bacterial outer membrane biogenesis) in Burkholderia latens.
